Butanoate metabolism in Stobaculum longum ACC2
Subsystem of AGORA2 Stobaculum longum ACC2, a genome-scale metabolic model of Stobaculum longum ACC2, version 2.01. It holds 7 reactions and 4 genes.
Reactions are grouped by the subsystem they have in other AGORA2 strains.

reaction | equation | compartment | EC | gene rule | PMID
acyl-CoA dehydrogenase (butanoyl-CoA) | crotonoyl-CoA(4-) + proton + Nicotinamide adenine dinucleotide - reduced => Butanoyl-CoA + Nicotinamide adenine dinucleotide | cytoplasm | - | HMPREF9623_RS04680 | -
Butyryl-CoA:acetate CoA-transferase | Acetate + Butanoyl-CoA => Acetyl-CoA + Butyrate | cytoplasm | 2.8.3.8 | - | -
Conversion of crotonoyl-CoA to butyryl-CoA by Bcd-Etf complex | crotonoyl-CoA(4-) + Oxidized ferredoxin + 2 proton + 2 Nicotinamide adenine dinucleotide - reduced <=> Butanoyl-CoA + Reduced ferredoxin + 2 Nicotinamide adenine dinucleotide | cytoplasm | - | - | -
Ferredoxin:NAD oxidoreductase, generating a proton motive force | Reduced ferredoxin [cytoplasm] + Nicotinamide adenine dinucleotide [cytoplasm] <=> Oxidized ferredoxin [cytoplasm] + proton [extracellular] + Nicotinamide adenine dinucleotide - reduced [cytoplasm] | several | 1.18.1.3 | - | -
Hydroxymethylglutaryl-CoA lyase | Hydroxymethylglutaryl-CoA => Acetoacetate + Acetyl-CoA | cytoplasm | 4.1.3.4 | HMPREF9623_RS08650 | -
acetoacetyl-CoA reductase reversible | Acetoacetyl-CoA + proton + Nicotinamide adenine dinucleotide phosphate - reduced => (S)-3-hydroxybutanoyl-CoA(4-) + Nicotinamide adenine dinucleotide phosphate | cytoplasm | - | HMPREF9623_RS09245 or HMPREF9623_RS04685 | -
(S)-3-Hydroxybutanoyl-coa[c] 3-epimerase | (S)-3-hydroxybutanoyl-CoA(4-) <=> (R)-3-hydroxybutanoyl-CoA(4-) | cytoplasm | 5.1.2.3 | - | -